MapMan bin: Solute transport > primary active transport > ABC superfamily > ABC1 family > subfamily ABCC transporter
Species: Cyanidioschyzon merolae
Database: MapMan bin assignment (Mercator4 X4, Ensembl Plants 39)
Identifier: 24.1.3.1.2
Parent bin: Solute transport > primary active transport > ABC superfamily > ABC1 family

Genes assigned to this bin (1):
- CYME_CMN251C (ATP-binding cassette, sub-family C, member 1)
